Organism: Beggiatoa leptomitoformis D-402, genome GCF_001305575.3 (Gammaproteobacteria); 14 of 14 orthologous groups of one pathway present.

- GlnS, Glutamyl-tRNA synthetase (COG0008; EC 6.1.1.17): AL038_RS03835 (WP_062149284.1, 465 aa), AL038_RS04600 (WP_083991429.1, 580 aa), AL038_RS12270 (WP_062155505.1, 293 aa)
- HemA, Glutamyl-tRNA reductase (COG0373; EC 1.2.1.70): AL038_RS00560 (WP_062147463.1, 418 aa)
- HemL, Glutamate-1-semialdehyde aminotransferase (COG0001; EC 5.4.3.8): AL038_RS04510 (WP_062149622.1, 427 aa)
- HemB, Delta-aminolevulinic acid dehydratase (porphobilinogen synthase) (COG0113; EC 4.2.1.24): AL038_RS03990 (WP_062149357.1, 335 aa)
- HemC, Porphobilinogen deaminase (COG0181; EC 2.5.1.61): AL038_RS16005 (WP_062154520.1, 309 aa)
- HemD, Uroporphyrinogen-III synthase (COG1587; EC 4.2.1.75): AL038_RS04875 (WP_101539092.1, 253 aa)
- HemE, Uroporphyrinogen-III decarboxylase (COG0407; EC 4.1.1.37): AL038_RS01410 (WP_062147930.1, 356 aa)
- HemF, Coproporphyrinogen III oxidase, oxygen-dependent (COG0408; EC 1.3.3.3): AL038_RS06770 (WP_062150819.1, 302 aa)
- HemN, Coproporphyrinogen III oxidase, SAM-dependent (COG0635; EC 1.3.98.3): AL038_RS02855 (WP_062148745.1, 423 aa), AL038_RS11295 (WP_062152884.1, 385 aa), AL038_RS12715 (WP_062153365.1, 460 aa)
- FldA, Protoporphyrinogen IX dehydrogenase (menaquionone) (COG0716; EC 1.3.5.3): AL038_RS03775 (WP_062149252.1, 169 aa)
- HemY, Protoporphyrinogen IX oxidase (COG1232; EC 1.3.3.4): AL038_RS15400 (WP_062154302.1, 429 aa)
- HemJ, Protoporphyrinogen oxidase HemJ (COG1981; EC 1.3.99.-): AL038_RS15835 (WP_062154454.1, 146 aa)
- HemH, Protoheme ferro-lyase (ferrochelatase) (COG0276; EC 4.99.1.1): AL038_RS00935 (WP_062147671.1, 364 aa)
- CysG2, Siroheme synthase (precorrin-2 oxidase/ferrochelatase domain) (COG1648; EC 1.3.1.76): AL038_RS08575 (WP_101539212.1, 474 aa)

Pathway or system: Heme biosynthesis.
